N(7)-methylguanine-tRNA biosynthesis in Rothia nasimurium

Class: tRNA modification. Proteins placed by automatic annotation (unreviewed entries).

Member: tRNA (guanine(46)-N(7))-methyltransferase (EC 2.1.1.33). Genes: trmB (A7979_08455, A0A1Y1RTR5)
  guanosine(46) in tRNA + S-adenosyl-L-methionine = N(7)-methylguanosine(46) in tRNA + S-adenosyl-L-homocysteine [RHEA:42708]
